UDP-alpha-D-glucuronate biosynthesis in Tenacibaculum holothuriorum

Class: Nucleotide-sugar biosynthesis. Proteins placed by automatic annotation (unreviewed entries).

Sub-pathway: UDP-alpha-D-glucuronate from UDP-alpha-D-glucose
Step 1 of 1: UDP-glucose 6-dehydrogenase (EC 1.1.1.22). Genes: WH52_09090 (A0A1Y2PDI1)
  UDP-alpha-D-glucose + 2 NAD(+) + H2O = UDP-alpha-D-glucuronate + 2 NADH + 3 H(+) [RHEA:23596]
